Organism: Anopheles melas. Proteins placed by automatic annotation (unreviewed entries).

Member: diphthine--ammonia ligase (EC 6.3.1.14). Genes: AMEC001412 (A0A182TFJ7)
  diphthine-[translation elongation factor 2] + NH4(+) + ATP = diphthamide-[translation elongation factor 2] + AMP + diphosphate + H(+) [RHEA:19753]
Member: 2-(3-amino-3-carboxypropyl)histidine synthase (EC 2.5.1.108). Genes: AMEC012200 (A0A182U1I3)
  L-histidyl-[translation elongation factor 2] + S-adenosyl-L-methionine = 2-[(3S)-amino-3-carboxypropyl]-L-histidyl-[translation elongation factor 2] + S-methyl-5'-thioadenosine + H(+) [RHEA:36783]
Member: diphthine methyl ester synthase (EC 2.1.1.314). Genes: AMEC002398 (A0A182THH9)
  2-[(3S)-amino-3-carboxypropyl]-L-histidyl-[translation elongation factor 2] + 4 S-adenosyl-L-methionine = diphthine methyl ester-[translation elongation factor 2] + 4 S-adenosyl-L-homocysteine + 3 H(+) [RHEA:42652]
Other members. Genes: AMEC000630 (A0A182TE15)

Pathway: peptidyl-diphthamide biosynthesis (protein modification) in Anopheles melas.
